Organism: Solanum lycopersicum
Source: MapMan bin assignment (MapMan store resource 539)

MRNA enzyme (4):
- Solyc11g040170
- Solyc11g040180
- LOC101258480 (uncharacterized LOC101258480)
- LOC101259365 (uncharacterized LOC101259365)

MRNA cap methyltransferase (3):
LOC101253413 LOC101267011 LOC101256441

MapMan bin: RNA processing > RNA modification > RNA 5'-end processing > RNA 5'-end capping
Identifier: 16.2.1.1
Parent bin: RNA processing > RNA modification > RNA 5'-end processing
Child terms with annotated genes: RNA processing > RNA modification > RNA 5'-end processing > RNA 5'-end capping > mRNA capping enzyme (4); RNA processing > RNA modification > RNA 5'-end processing > RNA 5'-end capping > mRNA cap methyltransferase (3)
